Organism: Glycine max
Source: MapMan bin assignment (PLAZA 5.0)

Monoacylglycerol (10):
- LOC100793956 (monoglyceride lipase-like)
- LOC100779488 (caffeoylshikimate esterase)
- LOC100782441 (caffeoylshikimate esterase)
- LOC100805545 (caffeoylshikimate esterase)
- LOC100815392 (caffeoylshikimate esterase)
- LOC100800623 (caffeoylshikimate esterase)
- LOC100776335 (caffeoylshikimate esterase)
- LOC100814294 (caffeoylshikimate esterase)
- LOC100819669 (monoglyceride lipase-like)
- LOC100807463 (caffeoylshikimate esterase)

Subgroup 2 (24):
LOC100814454, LOC100803830, Glyma.14G083600, LOC100800336, LOC100815520, LOC100795779, LOC102659398, SDP1, LOC100793123, SDP1-4, LOC100803910, Glyma.10G262850, Glyma.11G055400, SDP1-3, LOC100813661, LOC100799092, LOC100816052, LOC100814197, LOC100791724, LOC100793776, SDP1-1, LOC100779460, LOC100790742, LOC100797741

MapMan bin: Lipid metabolism > lipid degradation > triacylglycerol lipase activities
Identifier: 5.7.1
Parent bin: Lipid metabolism > lipid degradation
Child terms with annotated genes: Lipid metabolism > lipid degradation > triacylglycerol lipase activities > monoacylglycerol lipase (10); Lipid metabolism > lipid degradation > triacylglycerol lipase activities > diacyl-/triacylglycerol lipase activities (24)
